XMP biosynthesis via de novo pathway in Marine Group I thaumarchaeote

Class: Purine metabolism. Proteins placed by automatic annotation (unreviewed entries).

Sub-pathway: XMP from IMP
Step 1 of 1: IMP dehydrogenase (EC 1.1.1.205). Genes: guaB (HX834_05755, A0A7K4N022)
  IMP + NAD(+) + H2O = XMP + NADH + H(+) [RHEA:11708]
